L-histidine biosynthesis in Phocaeicola salanitronis DSM 18170

Class: Amino-acid biosynthesis. Proteins placed by automatic annotation (unreviewed entries).

Sub-pathway: L-histidine from 5-phospho-alpha-D-ribose 1-diphosphate
Step 1 of 9: ATP phosphoribosyltransferase (EC 2.4.2.17). Genes: hisG (Bacsa_1545, F0QZL6)
  1-(5-phospho-beta-D-ribosyl)-ATP + diphosphate = 5-phospho-alpha-D-ribose 1-diphosphate + ATP [RHEA:18473]
Step 3 of 9: phosphoribosyl-AMP cyclohydrolase (EC 3.5.4.19); phosphoribosyl-ATP diphosphatase (EC 3.6.1.31). Genes: hisI (Bacsa_0943, F0R3C5)
  1-(5-phospho-beta-D-ribosyl)-5'-AMP + H2O = 1-(5-phospho-beta-D-ribosyl)-5-[(5-phospho-beta-D-ribosylamino)methylideneamino]imidazole-4-carboxamide [RHEA:20049]
  1-(5-phospho-beta-D-ribosyl)-ATP + H2O = 1-(5-phospho-beta-D-ribosyl)-5'-AMP + diphosphate + H(+) [RHEA:22828]
Step 4 of 9: 1-(5-phosphoribosyl)-5-[(5-phosphoribosylamino)methylideneamino]imidazole-4-carboxamide isomerase (EC 5.3.1.16). Genes: hisA (Bacsa_0941, F0R3C3)
  1-(5-phospho-beta-D-ribosyl)-5-[(5-phospho-beta-D-ribosylamino)methylideneamino]imidazole-4-carboxamide = 5-[(5-phospho-1-deoxy-D-ribulos-1-ylimino)methylamino]-1-(5-phospho-beta-D-ribosyl)imidazole-4-carboxamide [RHEA:15469]
Step 5 of 9: imidazole glycerol-phosphate synthase (EC 4.3.2.10). Genes: hisF (Bacsa_0942, F0R3C4)
  5-[(5-phospho-1-deoxy-D-ribulos-1-ylimino)methylamino]-1-(5-phospho-beta-D-ribosyl)imidazole-4-carboxamide + L-glutamine = D-erythro-1-(imidazol-4-yl)glycerol 3-phosphate + 5-amino-1-(5-phospho-beta-D-ribosyl)imidazole-4-carboxamide + L-glutamate + H(+) [RHEA:24793]
Step 5 of 9: imidazole glycerol-phosphate synthase (EC 4.3.2.10); glutaminase (EC 3.5.1.2). Genes: hisH (Bacsa_0940, F0R3C2)
  5-[(5-phospho-1-deoxy-D-ribulos-1-ylimino)methylamino]-1-(5-phospho-beta-D-ribosyl)imidazole-4-carboxamide + L-glutamine = D-erythro-1-(imidazol-4-yl)glycerol 3-phosphate + 5-amino-1-(5-phospho-beta-D-ribosyl)imidazole-4-carboxamide + L-glutamate + H(+) [RHEA:24793]
  L-glutamine + H2O = L-glutamate + NH4(+) [RHEA:15889]
Step 6 of 9: imidazoleglycerol-phosphate dehydratase (EC 4.2.1.19); histidinol-phosphatase (EC 3.1.3.15). Genes: hisB (Bacsa_1548, F0QZL9)
  D-erythro-1-(imidazol-4-yl)glycerol 3-phosphate = 3-(imidazol-4-yl)-2-oxopropyl phosphate + H2O [RHEA:11040]
  L-histidinol phosphate + H2O = L-histidinol + phosphate [RHEA:14465]
Step 7 of 9: histidinol-phosphate transaminase (EC 2.6.1.9). Genes: hisC (Bacsa_1547, F0QZL8)
  L-histidinol phosphate + 2-oxoglutarate = 3-(imidazol-4-yl)-2-oxopropyl phosphate + L-glutamate [RHEA:23744]
Step 9 of 9: histidinol dehydrogenase (EC 1.1.1.23). Genes: hisD (Bacsa_1546, F0QZL7)
  L-histidinol + 2 NAD(+) + H2O = L-histidine + 2 NADH + 3 H(+) [RHEA:20641]
